Methionine and cysteine metabolism in Bacteroides uniformis ERR2230119
Subsystem of AGORA2 Bacteroides uniformis ERR2230119, a genome-scale metabolic model of Bacteroides uniformis ERR2230119, version 2.01. It holds 15 reactions and 22 genes.

1. S-adenosylhomocysteine nucleosidase reversible, EC 3.2.2.9
   S-Adenosyl-L-homocysteine + H2O ⇌ Adenine + S-Ribosyl-L-homocysteine  (cytosol)
   Genes: (ERR2230119.contigs.RAST.CDS.1142 or ERR2230119.contigs.RAST.CDS.3945) and (ERR2230119.contigs.RAST.CDS.3945 or ERR2230119.contigs.RAST.CDS.1142)

2. S-ribosylhomocysteine cleavage enzyme, EC 4.4.1.21
   S-Ribosyl-L-homocysteine → 4,5-dihydroxy-2,3-pentanedione + L-homocysteine  (cytosol)
   Genes: ERR2230119.contigs.RAST.CDS.3946

3. O-Acetyl-L-homoserine acetate-lyase, EC 2.5.1.49
   O-Acetyl-L-homoserine + Reduced thioredoxin + thiosulfate(2-) ⇌ Acetate + H+ + L-homocysteine + Sulfite + Oxidized thioredoxin  (cytosol)
   Genes: ERR2230119.contigs.RAST.CDS.207 or ERR2230119.contigs.RAST.CDS.2550

4. cysteine synthase (Thiosulfate), EC 2.5.1.47
   O-Acetyl-L-serine + Reduced thioredoxin + thiosulfate(2-) ⇌ Acetate + L-cysteine + H+ + Sulfite + Oxidized thioredoxin  (cytosol)
   Genes: ERR2230119.contigs.RAST.CDS.1351 or ERR2230119.contigs.RAST.CDS.3867

5. Cysteine Desulfhydrase, EC 4.4.1.1
   L-cysteine + H2O → Hydrogen sulfide + Ammonium + Pyruvate  (cytosol)
   Genes: ERR2230119.contigs.RAST.CDS.2964 or ERR2230119.contigs.RAST.CDS.709

6. O-acetylhomoserine (thiol)-lyase, EC 2.5.1.49
   O-Acetyl-L-homoserine + Hydrogen sulfide → Acetate + H+ + L-homocysteine  (cytosol)
   Genes: ERR2230119.contigs.RAST.CDS.2550 or ERR2230119.contigs.RAST.CDS.207

7. 5-MethyltetrahydrofolateL-homocysteine S-methyltransferase, EC 2.1.1.13
   5-Methyltetrahydrofolate + L-homocysteine ⇌ H+ + L-methionine + 5,6,7,8-Tetrahydrofolate  (cytosol)
   Genes: (ERR2230119.contigs.RAST.CDS.1600 or ERR2230119.contigs.RAST.CDS.2413 or ERR2230119.contigs.RAST.CDS.4072) or ERR2230119.contigs.RAST.CDS.4073

8. Methionine Adenosyltransferase, EC 2.5.1.6
   ATP + H2O + L-methionine → S-Adenosyl-L-methionine + phosphate + Diphosphate  (cytosol)
   Genes: ERR2230119.contigs.RAST.CDS.514

9. L-methionine-S-oxide reductase, reversible, EC 1.8.4.13, 1.8.4.14
   L-Methionine Sulfoxide + Reduced thioredoxin ⇌ H2O + L-methionine + Oxidized thioredoxin  (cytosol)
   Genes: ERR2230119.contigs.RAST.CDS.2757 or ERR2230119.contigs.RAST.CDS.2756

10. cysteine synthase, EC 2.5.1.47
   O-Acetyl-L-serine + Hydrogen sulfide → Acetate + L-cysteine + H+  (cytosol)
   Genes: ERR2230119.contigs.RAST.CDS.1351 or ERR2230119.contigs.RAST.CDS.3867

11. O-succinylhomoserine lyase (H2S), irreversible, EC 4.2.99.9
   Hydrogen sulfide + O-Succinyl-L-homoserine → H+ + L-homocysteine + Succinate  (cytosol)
   Genes: ERR2230119.contigs.RAST.CDS.207 or ERR2230119.contigs.RAST.CDS.2550

12. cystathionine b-lyase, EC 4.4.1.8
   L-cystathionine + H2O → L-homocysteine + Ammonium + Pyruvate  (cytosol)
   Genes: ERR2230119.contigs.RAST.CDS.2964 or ERR2230119.contigs.RAST.CDS.709

13. homoserine O-succinyltransferase, EC 2.3.1.46
   L-homoserine + Succinyl-CoA → CoA + O-Succinyl-L-homoserine  (cytosol)
   Genes: ERR2230119.contigs.RAST.CDS.2255

14. Serine acetyltransferase (EC 2.3.1.30)
   Acetyl-CoA + L-serine → O-Acetyl-L-serine + CoA  (cytosol)
   Genes: ERR2230119.contigs.RAST.CDS.3158 or ERR2230119.contigs.RAST.CDS.3520 or ERR2230119.contigs.RAST.CDS.3866 or ERR2230119.contigs.RAST.CDS.3519

15. L-Serine Ammonia-Lyase Ec:4.3.1.17
   L-serine → Ammonium + Pyruvate  (cytosol)
   Genes: ERR2230119.contigs.RAST.CDS.301 and ERR2230119.contigs.RAST.CDS.301

Genes: ERR2230119.contigs.RAST.CDS.1142, ERR2230119.contigs.RAST.CDS.3945, ERR2230119.contigs.RAST.CDS.2550, ERR2230119.contigs.RAST.CDS.207, ERR2230119.contigs.RAST.CDS.2964, ERR2230119.contigs.RAST.CDS.709, ERR2230119.contigs.RAST.CDS.1351, ERR2230119.contigs.RAST.CDS.3867, ERR2230119.contigs.RAST.CDS.2255, ERR2230119.contigs.RAST.CDS.514, ERR2230119.contigs.RAST.CDS.2757, ERR2230119.contigs.RAST.CDS.2756, ERR2230119.contigs.RAST.CDS.1600, ERR2230119.contigs.RAST.CDS.2413, ERR2230119.contigs.RAST.CDS.4072, ERR2230119.contigs.RAST.CDS.4073, ERR2230119.contigs.RAST.CDS.3946, ERR2230119.contigs.RAST.CDS.3158, ERR2230119.contigs.RAST.CDS.3520, ERR2230119.contigs.RAST.CDS.3866, ERR2230119.contigs.RAST.CDS.3519, ERR2230119.contigs.RAST.CDS.301